MapMan bin: RNA biosynthesis > RNA polymerase II-dependent transcription > transcription initiation > TATA box-binding protein (TBP) regulation
Species: Elaeis guineensis
Database: MapMan bin assignment (PLAZA 5.0)
Identifier: 15.3.3.6
Parent bin: RNA biosynthesis > RNA polymerase II-dependent transcription > transcription initiation
Child terms with annotated genes: RNA biosynthesis > RNA polymerase II-dependent transcription > transcription initiation > TATA box-binding protein (TBP) regulation > NC2 regulator heterodimer (7)

RNA biosynthesis > RNA polymerase II-dependent transcription > transcription initiation > TATA box-binding protein (TBP) regulation > NC2 regulator heterodimer (7):
- p5.00_sc00001_p0860
- p5.00_sc00031_p0123
- p5.00_sc00036_p0143
- p5.00_sc00063_p0074
- p5.00_sc00155_p0023
- p5.00_sc00189_p0022
- p5.00_sc00324_p0012
